Pathway: Nitrogen metabolism - Haloterrigena turkmenica
KEGG pathway htu00910
Organism: Haloterrigena turkmenica (Prokaryotes > Archaea > Methanobacteriota > Haloterrigena)
Projected from a reference pathway through KEGG orthologs, so not all of it need apply to this organism.
Class: Metabolism > Energy metabolism

## Assimilatory nitrate reduction, nitrate => ammonia (module M00531, complete in this genome)
1) Nitrate <=> Nitrite. Nitrite + Acceptor + H2O <=> Nitrate + Reduced acceptor (R00798, EC 1.7.99.-). Catalysed by nitrate reductase / nitrite oxidoreductase, alpha subunit: Htur_1649; nitrate reductase / nitrite oxidoreductase, beta subunit: Htur_1650; assimilatory nitrate reductase catalytic subunit: Htur_0169.
2) Nitrite => Ammonia. Ammonia + 2 H2O + 6 Oxidized ferredoxin <=> Nitrite + 6 Reduced ferredoxin + 6 H+ (R00790, EC 1.7.7.1). Catalysed by ferredoxin-nitrite reductase: Htur_0174, Htur_0241, Htur_2855, Htur_3039.

## Further reactions
* Nitrite => Nitric oxide. Nitric oxide + H2O + Ferricytochrome c <=> Nitrite + Ferrocytochrome c + H+ (R00783, EC 1.7.2.1). Catalysed by nitrite reductase (NO-forming): Htur_3087.
* Nitrite => Nitric oxide. Nitric oxide + H2O + Oxidized azurin <=> Nitrite + Reduced azurin + H+ (R00785, EC 1.7.2.1). Catalysed by nitrite reductase (NO-forming): Htur_3087.
* Nitric oxide => Nitrous oxide. 2 Nitric oxide + 2 Ferrocytochrome c + 2 H+ <=> Nitrous oxide + 2 Ferricytochrome c + H2O (R00294, EC 1.7.2.5). Catalysed by nitric oxide reductase subunit B: Htur_0182, Htur_0873.
* Nitrate => Nitrite. Nitrate + Hydroquinone <=> Nitrite + Quinone + H2O (R09497, EC 1.7.5.1). Catalysed by nitrate reductase / nitrite oxidoreductase, alpha subunit: Htur_1649; nitrate reductase / nitrite oxidoreductase, beta subunit: Htur_1650.
* Ammonia => L-Glutamine. ATP + L-Glutamate + Ammonia <=> ADP + Orthophosphate + L-Glutamine (R00253, EC 6.3.1.2). Catalysed by glutamine synthetase: Htur_5189, Htur_3015.
* L-Glutamine => L-Glutamate. 2 L-Glutamate + 2 Oxidized ferredoxin <=> L-Glutamine + 2-Oxoglutarate + 2 Reduced ferredoxin + 2 H+ (R00021, EC 1.4.7.1). Catalysed by glutamate synthase (ferredoxin): Htur_3198.
* L-Glutamate <=> Ammonia. L-Glutamate + NAD+ + H2O <=> 2-Oxoglutarate + Ammonia + NADH + H+ (R00243, EC 1.4.1.3). Catalysed by glutamate dehydrogenase (NAD(P)+): Htur_1074, Htur_1158, Htur_1153, Htur_2811, Htur_4038, Htur_2942.
* L-Glutamate <=> Ammonia. L-Glutamate + NADP+ + H2O <=> 2-Oxoglutarate + Ammonia + NADPH + H+ (R00248, EC 1.4.1.3). Catalysed by glutamate dehydrogenase (NAD(P)+): Htur_1074, Htur_1158, Htur_1153, Htur_2811, Htur_4038, Htur_2942.
* CO2 => HCO3-. HCO3- + H+ <=> CO2 + H2O (R10092, EC 4.2.1.1). Catalysed by carbonic anhydrase: Htur_0295.
* 2-Nitropropane => Nitrite. Ethylnitronate + Oxygen + Reduced FMN <=> Acetaldehyde + Nitrite + FMN + H2O (R00025, EC 1.13.12.16). Catalysed by nitronate monooxygenase: Htur_2452.

## Other genes on the map
* Htur_0170: major facilitator superfamily MFS_1 [K02575]
* Htur_3626: major facilitator superfamily MFS_1 [K02575]

## Modules complete in this genome
* Assimilatory nitrate reduction, nitrate => ammonia (M00531)
